DNA replication - Burkholderia pyrrocinia
KEGG pathway bpyr03030
Organism: Burkholderia pyrrocinia (Prokaryotes > Bacteria > Betaproteobacteria > Burkholderia)
The steps and any description are KEGG's general ones. This genome's genes are matched to them by orthology.
Class: Genetic Information Processing > Replication and repair

Genes
- ABD05_10615: DNA polymerase III subunit epsilon [K02342; EC 2.7.7.7]
- ABD05_12150: DNA polymerase III subunit epsilon [K02342; EC 2.7.7.7]
- ABD05_16130: DNA polymerase III subunit epsilon [K02342; EC 2.7.7.7]
- dnaE (ABD05_01610): DNA polymerase III subunit alpha [K02337; EC 2.7.7.7]
- ABD05_15315: DNA polymerase III subunits gamma and tau [K02343; EC 2.7.7.7]
- ABD05_15615: DNA polymerase III subunit delta' [K02341; EC 2.7.7.7]
- ABD05_08850: DNA polymerase III subunit delta [K02340; EC 2.7.7.7]
- ABD05_02375: DNA polymerase III subunit chi [K02339; EC 2.7.7.7]
- ABD05_05925: DNA polymerase III subunit beta [K02338; EC 2.7.7.7]
- ABD05_15505: DNA helicase [K02314; EC 5.6.2.3]
- ABD05_17220: DNA primase [K02316; EC 2.7.7.101]
- ABD05_03920: single-stranded DNA-binding protein [K03111]
- rnhA (ABD05_12155): ribonuclease H [K03469; EC 3.1.26.4]
- ABD05_16220: ribonuclease HII [K03470; EC 3.1.26.4]
- ABD05_17285: DNA polymerase I [K02335; EC 2.7.7.7]
- ligA (ABD05_00025): NAD-dependent DNA ligase LigA [K01972; EC 6.5.1.2]
- ligA (ABD05_16315): NAD-dependent DNA ligase LigA [K01972; EC 6.5.1.2]
